AGORA2 Lactobacillus oris PB013 T2 3: Fatty acid biosynthesis
Organism: Lactobacillus oris PB013 T2 3
3 reactions and 1 gene.
Reactions are grouped by the subsystem they have in other AGORA2 strains.

reaction | equation | compartment | EC | gene rule | PMID
HOPC4OR: 3-Hydroxy-OPC4-CoA :NAD+ Oxidoreductase | 3-Hydroxy-OPC4-CoA + Nicotinamide adenine dinucleotide ⇌ 3-Oxo-OPC4-CoA + proton + Nicotinamide adenine dinucleotide - reduced | cytoplasm | - | HMPREF9265_RS01120 | -
HOPC6OR: 3-Hydroxy-OPC6-CoA:NAD+ Oxidoreductase | 3-Hydroxy-OPC6-CoA + Nicotinamide adenine dinucleotide ⇌ 3-Oxo-OPC6-CoA + proton + Nicotinamide adenine dinucleotide - reduced | cytoplasm | - | HMPREF9265_RS01120 | -
HOPC8OR: 3-Hydroxy-OPC8-CoA:NAD+ Oxidoreductase | 3-Hydroxy-OPC8-CoA + Nicotinamide adenine dinucleotide ⇌ 3-Oxo-OPC8-CoA + proton + Nicotinamide adenine dinucleotide - reduced | cytoplasm | - | HMPREF9265_RS01120 | -